# Phosphotransferase system (PTS) - Vibrio ruber
KEGG pathway vru02060
Organism: Vibrio ruber (Prokaryotes > Bacteria > other Gammaproteobacteria > Vibrio)
Projected from a reference pathway through KEGG orthologs, so not all of it need apply to this organism.
Class: Environmental Information Processing > Membrane transport

[Interactions and regulation (reference wiring, genes placed by orthology)]
ptsI activates RND59_01320 [ptsH] by phosphorylation.
RND59_01320 [ptsH] activates the complex of crr + ptsG, nagE, crr, RND59_17865 [scrA]/RND59_12060 [scrA], RND59_01845 [bglF]/RND59_03925 [bglF]/RND59_08965 [bglF], the complex of ascF + crr, the complex of celB group (celB, RND59_18610 [celB], RND59_05650 [celB], RND59_05660 [celB], RND59_08895 [celB]) + RND59_18615 [celA] group (RND59_18615 [celA], RND59_05655 [celA], RND59_06475 [celA], RND59_08890 [celA]) + RND59_18620 [celC] group (RND59_18620 [celC], RND59_05640 [celC], RND59_06465 [celC], RND59_08900 [celC]), RND59_17800 [mtlA] and the complex of RND59_14890 [ulaA]/RND59_01805 [ulaA] + RND59_14900 [ulaC]/RND59_01820 [ulaC]/RND59_02095 [ulaC] + RND59_14895 [ulaB]/RND59_01800 [ulaB]/RND59_02090 [ulaB] by phosphorylation.
The complex of crr + ptsG is linked to D-Glucose 6-phosphate (relation type not given).
nagE is linked to N-Acetyl-D-glucosamine 6-phosphate (relation type not given).
crr is linked to Maltose 6'-phosphate/D-Glucose 6-phosphate (relation type not given).
RND59_01845 [bglF]/RND59_03925 [bglF]/RND59_08965 [bglF] is linked to Arbutin 6-phosphate/Salicin 6-phosphate (relation type not given).
RND59_17865 [scrA]/RND59_12060 [scrA] is linked to Sucrose 6-phosphate (relation type not given).
The complex of ascF + crr is linked to Arbutin 6-phosphate/Salicin 6-phosphate/6-Phospho-beta-D-glucosyl-(1,4)-D-glucose (relation type not given).
crr is linked to N-Acetylmuramic acid 6-phosphate (relation type not given).
crr is linked to alpha,alpha'-Trehalose 6-phosphate (relation type not given).
RND59_17800 [mtlA] is linked to D-Mannitol 1-phosphate (relation type not given).
The complex of RND59_14890 [ulaA]/RND59_01805 [ulaA] + RND59_14900 [ulaC]/RND59_01820 [ulaC]/RND59_02095 [ulaC] + RND59_14895 [ulaB]/RND59_01800 [ulaB]/RND59_02090 [ulaB] is linked to L-Ascorbate 6-phosphate (relation type not given).
The complex of celB group + RND59_18615 [celA] group + RND59_18620 [celC] group is linked to N,N'-Diacetylchitobiose 6'-phosphate/6-Phospho-beta-D-glucosyl-(1,4)-D-glucose (relation type not given).
ptsI activates fruB/RND59_01320 [ptsH] by phosphorylation.
fruB/RND59_01320 [ptsH] activates fruA group (fruA, RND59_19205 [fruA], RND59_19200 [fruAb], RND59_02075 [fruAb], RND59_19190 [fruB], RND59_19195 [fruB]) by phosphorylation.
D-Glucose is linked to the complex of crr + ptsG (relation type not given).
pfkB is linked to beta-D-Fructose 1,6-bisphosphate (relation type not given).
N-Acetyl-D-glucosamine is linked to nagE (relation type not given).
Maltose/D-Glucose is linked to crr (relation type not given).
ptsP activates RND59_04045 [ptsO] by phosphorylation.
RND59_04045 [ptsO] activates ptsN/RND59_02070 [ptsN] by phosphorylation.
Sucrose is linked to RND59_17865 [scrA]/RND59_12060 [scrA] (relation type not given).
Arbutin/Salicin is linked to RND59_01845 [bglF]/RND59_03925 [bglF]/RND59_08965 [bglF] (relation type not given).
Arbutin/Salicin/Cellobiose is linked to the complex of ascF + crr (relation type not given).
Nitrogen is linked to ptsN/RND59_02070 [ptsN] (relation type not given).
alpha,alpha-Trehalose is linked to crr (relation type not given).
N-Acetylmuramate is linked to crr (relation type not given).
Mannitol is linked to RND59_17800 [mtlA] (relation type not given).
Ascorbate is linked to the complex of RND59_14890 [ulaA]/RND59_01805 [ulaA] + RND59_14900 [ulaC]/RND59_01820 [ulaC]/RND59_02095 [ulaC] + RND59_14895 [ulaB]/RND59_01800 [ulaB]/RND59_02090 [ulaB] (relation type not given).
Cellobiose/Chitobiose is linked to the complex of celB group + RND59_18615 [celA] group + RND59_18620 [celC] group (relation type not given).

[Genes]
ptsI (RND59_01325): phosphoenolpyruvate-protein phosphotransferase PtsI [K08483; EC 2.7.3.9]
RND59_01320: HPr family phosphocarrier protein [K02784]
crr (RND59_01330): PTS glucose transporter subunit IIA [K02777; EC 2.7.1.-]
ptsG (RND59_11655): PTS glucose transporter subunit IIBC [K02779; EC 2.7.1.199]
nagE (RND59_15580): N-acetylglucosamine-specific PTS transporter subunit IIBC [K02804; EC 2.7.1.193]
RND59_17865: sucrose-specific PTS transporter subunit IIBC [K02810; EC 2.7.1.211]
RND59_12060: sucrose-specific PTS transporter subunit IIBC [K02810; EC 2.7.1.211]
RND59_01845: glucose PTS transporter subunit IIA [K02757; EC 2.7.1.-]
RND59_03925: beta-glucoside-specific PTS transporter subunit IIABC [K02757; EC 2.7.1.-]
RND59_08965: PTS transporter subunit EIIC [K02757; EC 2.7.1.-]
ascF (RND59_18230): PTS cellobiose/arbutin/salicin transporter subunit IIBC [K02753; EC 2.7.1.-]
RND59_07570: alpha-glucoside-specific PTS transporter subunit IIBC [K02750; EC 2.7.1.208, 2.7.1.-]
RND59_17800: PTS mannitol transporter subunit IICBA [K02800; EC 2.7.1.197]
RND59_18620: PTS lactose/cellobiose transporter subunit IIA [K02759; EC 2.7.1.196, 2.7.1.205]
RND59_05640: PTS lactose/cellobiose transporter subunit IIA [K02759; EC 2.7.1.196, 2.7.1.205]
RND59_06465: PTS lactose/cellobiose transporter subunit IIA [K02759; EC 2.7.1.196, 2.7.1.205]
RND59_08900: PTS lactose/cellobiose transporter subunit IIA [K02759; EC 2.7.1.196, 2.7.1.205]
RND59_18615: PTS sugar transporter subunit IIB [K02760; EC 2.7.1.196, 2.7.1.205]
RND59_05655: PTS sugar transporter subunit IIB [K02760; EC 2.7.1.196, 2.7.1.205]
RND59_06475: PTS sugar transporter subunit IIB [K02760; EC 2.7.1.196, 2.7.1.205]
RND59_08890: PTS sugar transporter subunit IIB [K02760; EC 2.7.1.196, 2.7.1.205]
RND59_18610: PTS transporter subunit EIIC [K02761]
RND59_05650: PTS sugar transporter subunit IIC [K02761]
RND59_05660: PTS transporter subunit EIIC [K02761]
celB (RND59_06480): PTS cellobiose transporter subunit IIC [K02761]
RND59_08895: PTS sugar transporter subunit IIC [K02761]
RND59_14900: PTS sugar transporter subunit IIA [K02821; EC 2.7.1.194]
RND59_01820: PTS sugar transporter subunit IIA [K02821; EC 2.7.1.194]
RND59_02095: PTS sugar transporter subunit IIA [K02821; EC 2.7.1.194]
RND59_14895: PTS sugar transporter subunit IIB [K02822; EC 2.7.1.194]
RND59_01800: PTS sugar transporter subunit IIB [K02822; EC 2.7.1.194]
RND59_02090: PTS ascorbate-specific subunit IIBC [K02822; EC 2.7.1.194]
RND59_14890: PTS ascorbate transporter subunit IIC [K03475]
RND59_01805: PTS sugar transporter subunit IIC [K03475]
fruB (RND59_19550): fused PTS fructose transporter subunit IIA/HPr protein [K11183; EC 2.7.1.202]
RND59_19205: PTS fructose transporter subunit IIC [K02770; EC 2.7.1.202]
fruA (RND59_19540): PTS fructose transporter subunit IIBC [K02770; EC 2.7.1.202]
RND59_19200: fructose PTS transporter subunit IIB [K02769; EC 2.7.1.202]
RND59_02075: fructose PTS transporter subunit IIB [K02769; EC 2.7.1.202]
RND59_19190: fructose PTS transporter subunit IIA [K02768; EC 2.7.1.202]
RND59_19195: fructose PTS transporter subunit IIA [K02768; EC 2.7.1.202]
pfkB (RND59_19545): 1-phosphofructokinase [K00882; EC 2.7.1.56]
ptsP (RND59_02855): phosphoenolpyruvate--protein phosphotransferase [K08484; EC 2.7.3.9]
RND59_04045: HPr family phosphocarrier protein [K08485]
RND59_02070: PTS sugar transporter subunit IIA [K02806; EC 2.7.1.-]
ptsN (RND59_04035): PTS IIA-like nitrogen regulatory protein PtsN [K02806; EC 2.7.1.-]
